A KEGG organism pathway
Organism: Arachidicoccus ginsenosidimutans (Prokaryotes > Bacteria > Bacteroidota > Arachidicoccus)
Projected from a reference pathway through KEGG orthologs, so not all of it need apply to this organism.

[Reactions]
UDP-glucose <=> UDP-glucuronate. UDP-glucose + H2O + 2 NAD+ <=> UDP-glucuronate + 2 NADH + 2 H+ (R00286, EC 1.1.1.22). Catalysed by UDPglucose 6-dehydrogenase: A9P82_05980.
beta-D-Glucuronoside => D-Glucuronate. H2O + beta-D-Glucuronoside <=> D-Glucuronate + Alcohol (R01478, EC 3.2.1.31). Catalysed by beta-glucuronidase: A9P82_14480.
D-Xylulose <=> D-Xylulose 5-phosphate. ATP + D-Xylulose <=> ADP + D-Xylulose 5-phosphate (R01639, EC 2.7.1.17). Catalysed by xylulokinase: A9P82_05465.
D-Glucuronate <=> D-Fructuronate (R01482, EC 5.3.1.12). Catalysed by glucuronate isomerase: A9P82_03200.
D-Mannonate <=> 2-Dehydro-3-deoxy-D-gluconate. D-Mannonate <=> 2-Dehydro-3-deoxy-D-gluconate + H2O (R05606, EC 4.2.1.8). Catalysed by mannonate dehydratase: A9P82_03170.
D-Galacturonate <=> D-Tagaturonate (R01983, EC 5.3.1.12). Catalysed by glucuronate isomerase: A9P82_03200.
D-Altronate => 2-Dehydro-3-deoxy-D-gluconate. D-Altronate <=> 2-Dehydro-3-deoxy-D-gluconate + H2O (R01540, EC 4.2.1.7). Catalysed by altronate hydrolase: A9P82_03010.
L-Xylulose <=> L-Lyxose (R01906, EC 5.3.1.-). Catalysed by L-rhamnose isomerase / sugar isomerase: A9P82_10365.
2,5-Dioxopentanoate => 2-Oxoglutarate. 2,5-Dioxopentanoate + NADP+ + H2O <=> 2-Oxoglutarate + NADPH + H+ (R00264, EC 1.2.1.26). Catalysed by 2,5-dioxopentanoate dehydrogenase: A9P82_07225.
D-Xylose <=> D-Xylulose (R01432, EC 5.3.1.5). Catalysed by xylose isomerase: A9P82_05460.
5-Dehydro-4-deoxy-D-glucuronate <=> (4S)-4,6-Dihydroxy-2,5-dioxohexanoate (R04383, EC 5.3.1.17). Catalysed by 4-deoxy-L-threo-5-hexosulose-uronate ketol-isomerase: A9P82_06675.
2-Dehydro-3-deoxy-D-gluconate <=> (4S)-4,6-Dihydroxy-2,5-dioxohexanoate. 2-Dehydro-3-deoxy-D-gluconate + NAD+ <=> (4S)-4,6-Dihydroxy-2,5-dioxohexanoate + NADH + H+ (R01542, EC 1.1.1.127). Catalysed by 2-dehydro-3-deoxy-D-gluconate 5-dehydrogenase: A9P82_06680.
D-Ribulose 5-phosphate <=> D-Xylulose 5-phosphate (R01529, EC 5.1.3.1). Catalysed by ribulose-phosphate 3-epimerase: A9P82_04595.

[Compounds on the reference map, across all species]
Pyruvate; 2-Oxoglutarate; UDP-glucose; D-Glucose 1-phosphate; Glycerone phosphate; Glycerol; UDP-glucuronate; D-Xylose; D-Glucuronate; D-Ribulose 5-phosphate; 2-Dehydro-3-deoxy-D-gluconate; D-Arabinose; D-Xylulose 5-phosphate; L-Arabinose; Glycolaldehyde; D-Ribulose; D-Xylulose; L-Xylulose; D-Galacturonate; Xylitol; 2,5-Dioxopentanoate; Pectate; Ribitol; D-Lyxose; D-Xylonate; L-Ribulose; D-Mannonate; L-Arabitol; D-Tagaturonate; 3-Dehydro-L-gulonate; Pectin; CDP-ribitol; L-Gulonate; D-Altronate; D-Fructuronate; D-Ribitol 5-phosphate; L-Ribulose 5-phosphate; L-Lyxose; D-Arabitol; D-Xylonolactone; Digalacturonate; L-Glyceraldehyde; D-Xylono-1,4-lactone; beta-D-Glucuronoside; L-Xylulose 5-phosphate; 2-Dehydro-3-deoxy-D-xylonate; 5-Dehydro-4-deoxy-D-glucuronate; (4S)-4,6-Dihydroxy-2,5-dioxohexanoate; (4R,5S)-4,5,6-Trihydroxy-2,3-dioxohexanoate; D-Glucuronate 1-phosphate; L-Xylonate; L-Lyxonate; 4-(4-Deoxy-alpha-D-gluc-4-enuronosyl)-D-galacturonate; L-Xylulose 1-phosphate; 3-Dehydro-L-gulonate 6-phosphate; L-Galactonate; 2-Dehydro-3-deoxy-L-galactonate; D-Ribulose 1-phosphate; 4-Deoxy-L-threo-hex-4-enopyranuronate

The pathway described above: Pentose and glucuronate interconversions - Arachidicoccus ginsenosidimutans
KEGG pathway arb00040
Class: Metabolism > Carbohydrate metabolism

[Related pathways]
Glycolysis / Gluconeogenesis; Citrate cycle (TCA cycle); Pentose phosphate pathway; Galactose metabolism; Ascorbate and aldarate metabolism; Amino sugar and nucleotide sugar metabolism; Glycerolipid metabolism; Inositol phosphate metabolism; Riboflavin metabolism
